Murein Recycling in Actinomadura rubrobrunea NBRC 15275
Subsystem of EMBL GEMs Actinomadura rubrobrunea NBRC 15275, a genome-scale metabolic model of Actinomadura rubrobrunea NBRC 15275. It holds 24 reactions and 14 genes.
The model file names no subsystems; reactions are grouped by the subsystem or pathway that their identifiers have in BiGG, VMH, KEGG or MetaCyc, so a group may be only a fragment of its pathway.

- D-Alanyl-D-alanine + H2O → 2 D-Alanine in the cytosol. D-alanine-D-alanine dipeptidase (EC 3.4.13.22), encoded by WP_083950845.1.
- H2O + Two disacharide linked murein units, pentapeptide crosslinked tetrapeptide (A2pm->D-ala) (middle of chain) → Two linked disacharide pentapeptide and tetrapeptide murein units (uncrosslinked, middle of chain) in the periplasm. Murein D,D-endopeptidase (murein5px4p) (periplasm), encoded by WP_067909162.1 or WP_083951543.1.
- H2O + Three disacharide linked murein units (tetrapeptide crosslinked tetrapeptide (A2pm->D-ala) & tetrapeptide corsslinked tetrapeptide (A2pm->D-ala)) (middle of chain) → Three disacharide linked murein units (tetrapeptide crosslinked tetrapeptide (A2pm->D-ala), one uncrosslinked tetrapaptide) (middle of chain) in the periplasm. Murein D,D-endopeptidase (murein4px4px4p) (periplasm), encoded by WP_067909162.1 or WP_083951543.1.
- Three disacharide linked murein units (tetrapeptide crosslinked tetrapeptide (A2pm->D-ala), one uncrosslinked tetrapaptide) (middle of chain) → N-Acetyl-D-glucosamine(anhydrous)N-Acetylmuramyl-tetrapeptide + Two disacharide linked murein units, tetrapeptide corsslinked tetrapeptide (A2pm->D-ala) (middle of chain) in the periplasm. Murein lytic transglycosylase (murein4px4p4p) (periplasm), encoded by WP_067917285.1.
- N-Acetyl-D-glucosamine(anhydrous)N-Acetylmuramyl-tetrapeptide [periplasm] + H+ [periplasm] → N-Acetyl-D-glucosamine(anhydrous)N-Acetylmuramyl-tetrapeptide [cytosol] + H+ [cytosol]. GlcNAc-anhMurNAc tetrapeptide transport in via proton symport (periplasm), no gene assigned.
- N-Acetyl-D-glucosamine(anhydrous)N-Acetylmuramyl-tetrapeptide + H2O → L-alanine-D-glutamate-meso-2,6-diaminoheptanedioate-D-alanine + N-Acetyl-D-glucosamine(anhydrous)N-Acetylmuramic acid in the cytosol. N-Acetyl-D-glucosamine(anhydrous)N-Acetylmuramyl-tetrapeptide amidase, encoded by WP_083952225.1.
- L-alanine-D-glutamate-meso-2,6-diaminoheptanedioate-D-alanine + H2O → L-alanine-D-glutamate-meso-2,6-diaminoheptanedioate + D-Alanine in the cytosol. Tetrapeptide L,D-carboxypeptidase, encoded by WP_067908239.1 or WP_083951489.1.
- L-alanine-D-glutamate-meso-2,6-diaminoheptanedioate + ATP + UDP-N-acetylmuramate → ADP + H+ + Phosphate + UDP-N-acetylmuramoyl-L-alanyl-D-gamma-glutamyl-meso-2,6-diaminopimelate in the cytosol. UDP-N-acetylmuramate:L-alanyl-gamma-D-glutamyl-meso-diaminopimelate ligase, no gene assigned.
- N-Acetyl-D-glucosamine(anhydrous)N-Acetylmuramic acid + H2O → N-Acetyl-D-glucosamine + 1,6-anhydrous-N-Acetylmuramate in the cytosol. N-Acetyl-D-glucosamine(anhydrous)N-Acetylmuramyl beta -1,4-N-acetylglucosaminidase, encoded by WP_067907668.1.
- N-Acetyl-D-glucosamine + ATP → N-Acetyl-D-glucosamine 6-phosphate + ADP + H+ in the cytosol. N-acetylglucosamine kinase (EC 2.7.1.59), no gene assigned.
- 1,6-anhydrous-N-Acetylmuramate + ATP + H2O → N-acetylmuramate 6-phosphate + ADP + H+ in the cytosol. 1,6-anhydrous-N-Acetylmuramate kinase, no gene assigned.
- N-Acetyl-D-glucosamine(anhydrous)N-Acetylmuramyl-tetrapeptide + H2O → D-Alanine + N-Acetyl-D-glucosamine(anhydrous)N-Acetylmuramyl-tripeptide in the cytosol. N-Acetyl-D-glucosamine(anhydrous)N-Acetylmuramyl-tetrapeptide L,D-carboxypeptidase, encoded by WP_067908239.1 or WP_083951489.1.
- N-Acetyl-D-glucosamine(anhydrous)N-Acetylmuramyl-tripeptide + H2O → L-alanine-D-glutamate-meso-2,6-diaminoheptanedioate + N-Acetyl-D-glucosamine(anhydrous)N-Acetylmuramic acid in the cytosol. N-Acetyl-D-glucosamine(anhydrous)N-Acetylmuramyl-tripeptide amidase, encoded by WP_083952225.1.
- N-Acetyl-D-glucosamine(anhydrous)N-Acetylmuramyl-tripeptide + H2O → N-Acetyl-D-glucosamine + 1,6-anhydrous-N-Acetylmuramyl-tripeptide in the cytosol. N-Acetyl-D-glucosamine(anhydrous)N-Acetylmuramyl-tripeptide beta -1,4-N-acetylglucosaminidase, encoded by WP_067907668.1.
- 1,6-anhydrous-N-Acetylmuramyl-tripeptide + H2O → L-alanine-D-glutamate-meso-2,6-diaminoheptanedioate + 1,6-anhydrous-N-Acetylmuramate in the cytosol. Anhydrous-N-Acetylmuramyl-tripeptide amidase, encoded by WP_083952225.1.
- N-Acetyl-D-glucosamine(anhydrous)N-Acetylmuramyl-tetrapeptide + H2O → N-Acetyl-D-glucosamine + 1,6-anhydrous-N-Acetylmuramyl-tetrapeptide in the cytosol. N-Acetyl-D-glucosamine(anhydrous)N-Acetylmuramyl-tetrapeptide beta -1,4-N-acetylglucosaminidase, encoded by WP_067907668.1.
- 1,6-anhydrous-N-Acetylmuramyl-tetrapeptide + H2O → L-alanine-D-glutamate-meso-2,6-diaminoheptanedioate-D-alanine + 1,6-anhydrous-N-Acetylmuramate in the cytosol. Anhydrous-N-Acetylmuramyl-tetrapeptide amidase, encoded by WP_083952225.1.
- 1,6-anhydrous-N-Acetylmuramyl-tetrapeptide + H2O → D-Alanine + 1,6-anhydrous-N-Acetylmuramyl-tripeptide in the cytosol. Anhydrous-N-Acetylmuramyl-tetrapeptide L,D-carboxypeptidase, encoded by WP_067908239.1 or WP_083951489.1.
- H2O + Two disacharide linked murein units, tetrapeptide corsslinked tetrapeptide (A2pm->D-ala) (middle of chain) → Two linked disacharide tetrapeptide murein units (uncrosslinked, middle of chain) in the periplasm. Murein D,D-endopeptidase (murein4px4p) (periplasm), encoded by WP_067909162.1 or WP_083951543.1.
- Two linked disacharide tetrapeptide murein units (uncrosslinked, middle of chain) → 2 N-Acetyl-D-glucosamine(anhydrous)N-Acetylmuramyl-tetrapeptide in the periplasm. Murein lytic transglycosylase (murein4p4p) (periplasm), encoded by WP_067917285.1.
- H2O + Two disacharide linked murein units, pentapeptide corsslinked tripeptide (A2pm->A2pm) (middle of chain) → Two linked disacharide pentapeptide and tripeptide murein units (uncrosslinked, middle of chain) in the periplasm. Murein L,D-endopeptidase (murein5px3p) (periplasm), encoded by WP_067906941.1 or WP_067908998.1 or WP_067915377.1 or WP_067916707.1 or WP_083951018.1 or WP_083952209.1.
- Two linked disacharide tetrapeptide and tripeptide murein units (uncrosslinked, middle of chain) → N-Acetyl-D-glucosamine(anhydrous)N-Acetylmuramyl-tripeptide + N-Acetyl-D-glucosamine(anhydrous)N-Acetylmuramyl-tetrapeptide in the periplasm. Murein lytic transglycosylase (murein4p3p) (periplasm), encoded by WP_067917285.1.
- N-Acetyl-D-glucosamine(anhydrous)N-Acetylmuramyl-tripeptide [periplasm] + H+ [periplasm] → N-Acetyl-D-glucosamine(anhydrous)N-Acetylmuramyl-tripeptide [cytosol] + H+ [cytosol]. GlcNAc-anhMurNAc tripeptide transport in via proton symport (periplasm), no gene assigned.
- Two linked disacharide tripeptide murein units (uncrosslinked, middle of chain) → 2 N-Acetyl-D-glucosamine(anhydrous)N-Acetylmuramyl-tripeptide in the periplasm. Murein lytic transglycosylase (murein3p3p) (periplasm), encoded by WP_067917285.1.